stachyose biosynthesis

Organism: Zea mays CML103
Source: MaizeGDB_E2P2_CML103 E2P2 pathway table (computationally predicted pathway/genome database)

Identifier: PWY-5337
Synonyms: raffinose biosynthesis
Pathway class: Oligosaccharide Biosynthesis
Evidence in the reference record: experimental
References: PMID 10334866, 11115877, 11846875, 15474032

Summary (from the reference record of this pathway):
General Information: Stachyose and raffinose are two members of the so-called 'raffinose series' of sucrosyl oligosaccharides (also known as raffinose family oligosaccharides, RFOs). Sucrosyl oligosaccharides represent a large portion of primary oligosaccharides in plants (defined as oligosaccharides synthesized by the action of a glycosyl transferase that mediates the transfer of a glycopyranosyl residue to either the glucopyranosyl or fructofuranosyl moiety of sucrose. They are differentiated from secondary oligosaccharides which are generated by the hydrolysis of higher oligosaccharides, polysaccharides or heterosides. For review, see ). Members of the raffinose series occur at least in traces in each plant family; it is one of the most widespread sucrosyl oligosaccharide series in flowering plants and might even be ubiquitous (see for review). This series comprises raffinose, stachyose, verbascose,ajugose (see also ajugose biosynthesis I (galactinol-dependent)) as well as several other compounds with a higher degree of polymerization (DP; the highest is a nonasaccharide; none of these higher-DP oligosaccharides in the series have not yet been named). The sugars of this series consist of α1,6-linked chains of D-galactose attached to the 6-glucosyl position of sucrose. They are synthesized in leaves, roots and tubers. Raffinose is usually found in all parts of the plants including seeds, unless another sucrosyl oligosaccharide series prevails. Stachyose is often the main oligosaccharide in storage organs although variations occur between species. Functionally, these soluble carbohydrates are used for carbon transport and storage by the plant, although they have also been reported as possibly acting as protective agents during maturation of drying seeds and during cold stress [PMID 12223781, 11115899]. Sugars of this series have long been considered as undesirable non-digestible factors that promote flatulence. Recently, however, it has been suggested that they might have beneficial effects on the gut microflora. Moreover, they have been suggested for non-food applications (organ preservation) [PMID 11308150]. Enzymes of the pathway: The first step of the biosynthesis starts with the formation of the unusual galactosyl donor galactinol. The enzyme allowing the formation of this compound is galactinol synthase, which catalyzes the transfer of a galactosyl residue from UDP-galactose onto myo-inositol [UDP-galactose:myo-inositol (1-α-D) galactosyltransferase]. Several enzymes with this activity have been characterized and purified. The only known function of galactinol is in the biosynthesis of RFOs; it has therefore been postulated that galactinol synthase might be the committed and regulatory step for the synthesis of these compounds. The following step consists in the transfer of galactosyl units from galactinol to sucrose to form raffinose, the first RFO of the series. The enzyme catalyzing this reaction is known as raffinose synthase (galactinol:sucrose 6-galactosyltransferase). Stachyose is formed by the additional incorporation of a galactosyl unit to raffinose by a stachyose synthase (galactinol:raffinose 6-galactosyltransferase).

Steps:
1. UDP-α-D-galactose + myo-inositol => H+ + galactinol + UDP (EC 2.4.1.123; 2.4.1.123-RXN)
   enzyme: inositol 3-alpha-galactosyltransferase, encoded by Zm00021ab015140, Zm00021ab336850, Zm00021ab401820
2. galactinol + sucrose => myo-inositol + raffinose (EC 2.4.1.82; 2.4.1.82-RXN)
   enzyme: galactinol--sucrose galactosyltransferase, encoded by Zm00021ab006260, Zm00021ab062270, Zm00021ab079860, Zm00021ab079870, Zm00021ab123520, Zm00021ab285920, Zm00021ab307540
3. galactinol + raffinose => myo-inositol + stachyose (EC 2.4.1.67; 2.4.1.67-RXN)
   no enzyme is linked to this step in the database

Genes (10): Zm00021ab015140, Zm00021ab336850, Zm00021ab401820, Zm00021ab006260, Zm00021ab062270, Zm00021ab079860, Zm00021ab079870, Zm00021ab123520, Zm00021ab285920, Zm00021ab307540
